One subsystem of AGORA2 Prevotella bivia DSM 20514, a genome-scale metabolic model of Prevotella bivia DSM 20514, version 2.01: 4 reactions and 3 genes.
Reactions are grouped by the subsystem they have in other AGORA2 strains.

- Dimethylallyl diphosphate + Isopentenyl diphosphate → Geranyl diphosphate + Diphosphate in the cytoplasm. Dimethylallyltranstransferase (EC 2.5.1.1), encoded by (g.27853.CDS.1551 or g.27853.CDS.321) and (g.27853.CDS.1551 or g.27853.CDS.321) and unknown gene and (g.27853.CDS.1551 or g.27853.CDS.321). Rhea 22411; KEGG R01658; MetaNetX MNXR97512.
- Geranyl diphosphate + Isopentenyl diphosphate → Farnesyl diphosphate + Diphosphate in the cytoplasm. Geranyltranstransferase (EC 2.5.1.10), encoded by ((g.27853.CDS.1551 or g.27853.CDS.321) and unknown gene and (g.27853.CDS.1551 or g.27853.CDS.321) and (g.27853.CDS.321 or g.27853.CDS.1551)) or g.27853.CDS.321 or g.27853.CDS.1551. Rhea 19364; KEGG R02003; MetaNetX MNXR99634.
- Farnesyl diphosphate + Isopentenyl diphosphate → 2-trans,6-trans,10-trans-geranylgeranyl diphosphate(3-) + Diphosphate in the cytoplasm. Farnesyltranstransferase (EC 2.5.1.29), encoded by g.27853.CDS.321 or g.27853.CDS.1551. MetaNetX MNXR55435.
- Farnesyl diphosphate + Isopentenyl diphosphate → Diphosphate + trans,trans,cis-Geranylgeranyl diphosphate in the cytoplasm. Farnesyltranstransferase (Trans, Trans, Cis-Geranylgeranyl Diphosphate-Generating) (EC 2.5.1.-), encoded by g.27853.CDS.1585. MetaNetX MNXR99666.

Subsystem: Cholesterol metabolism